inositol diphosphates biosynthesis

Organism: Zea mays CML247
Source: MaizeGDB_E2P2_CML247 E2P2 pathway table (computationally predicted pathway/genome database)

Reaction steps:
1. ATP + D-myo-inositol 1,3,4,5,6-pentakisphosphate => a diphospho-1D-myo-inositol tetrakisphosphate + ADP (EC 2.7.1; RXN-4941)
   no enzyme is linked to this step in the database
2. ATP + D-myo-inositol 1,3,4,5,6-pentakisphosphate => ADP + phytate + H+ (EC 2.7.1.158; RXN-7163)
   enzyme: inositol-pentakisphosphate 2-kinase, encoded by Zm00023ab069760, Zm00023ab445670
3. ATP + phytate => ADP + 1D-myoinositol 5-diphosphate 1,2,3,4,6-pentakisphosphate (EC 2.7.4.21; 2.7.1.152-RXN)
   enzyme: inositol-hexakisphosphate 5-kinase, encoded by Zm00023ab055320, Zm00023ab155510, Zm00023ab155520, Zm00023ab155540
4. ATP + phytate => ADP + 1D-myo-inositol 1-diphosphate 2,3,4,5,6-pentakisphosphate (EC 2.7.4.24; RXN-10972)
   no enzyme is linked to this step in the database
   follows step 2
5. 1D-myo-inositol 1-diphosphate 2,3,4,5,6-pentakisphosphate + ATP => 1D-myo-inositol 1,5-bis(diphosphate) 2,3,4,6-tetrakisphosphate + ADP (EC 2.7.4.21, 2.7.4.24; RXN-10974)
   no enzyme is linked to this step in the database
6. ATP + phytate + H+ => ADP + 1D-myo-inositol 3-diphosphate 1,2,4,5,6-pentakisphosphate (EC 2.7.4; RXN-10971)
   no enzyme is linked to this step in the database
   follows step 2
7. 1D-myo-inositol 3-diphosphate 1,2,4,5,6-pentakisphosphate + ATP => 3,5-bisdiphosphoinositol-1D-myo-inositol 2,3,4,6-tetrakisphosphate + ADP + H+ (EC 2.7.4.24; RXN-10973)
   no enzyme is linked to this step in the database
8. 1D-myoinositol 5-diphosphate 1,2,3,4,6-pentakisphosphate + ATP => 1D-myo-inositol 1,5-bis(diphosphate) 2,3,4,6-tetrakisphosphate + ADP (EC 2.7.4.24; 2.7.4.24-RXN)
   enzyme: diphosphoinositol-pentakisphosphate 1-kinase, encoded by Zm00023ab055320, Zm00023ab155510, Zm00023ab155520, Zm00023ab155540
   follows step 3

Genes (6): Zm00023ab069760, Zm00023ab445670, Zm00023ab055320, Zm00023ab155510, Zm00023ab155520, Zm00023ab155540

Identifier: PWY-6369
Synonyms: diphosphorylated inositol polyphosphates biosynthesis; inositol pyrophosphates biosynthesis
Pathway class: Cyclitol Biosynthesis
Evidence in the reference record: computational

Summary (from the reference record of this pathway):
In the early 1990s, two groups working independently discovered a novel subgroup of the inositol phosphate signaling family in which diphosphate groups are added to D-myo-inositol 1,3,4,5,6-pentakisphosphate and 1D-myo-inositol 1,2,3,4,5,6-hexakisphosphate [PMID 8440693, 8382679], forming compounds that are now known as "inositol pyrophosphates" or "diphosphoinositol polyphosphates" [PMID 16429326]. These molecules have been reported to be involved in the regulation of vesicle trafficking [PMID 12391334], transcription [PMID 12828642], chemotaxis [PMID 13678580], telomere maintenance [PMID 15561716, 15665079], apoptosis [PMID 15533939, 11337497], and DNA repair [PMID 11851397], and to mediate environmental stress responses [PMID 11956213, 15316027, 15342793, 15936174].

The concentration of the molecules appear to be tightly regulated with an extremely rapid turnover [PMID 19326391]. By inhibiting the enzymes that remove the pyrophosphate groups (encoded by NUDT3, NUDT4, NUDT10 and NUDT11) it was possible to calculate that their cellular pools were normally turning over at least 10 times every 40 min [PMID 8343137].

The pathway that leads to the biosynthesis of inositol pyrophosphates has been illucidated. Two main classes of enzymes are involved in yeast and mammals: 5-kinases (encoded in mammals by IP6K1, IP6K2 and IP6K3, and in yeast by KcsI) [PMID 10574768, 11502751] and 1/3 kinases (encoded in mammals by PPIP5K1 and PPIP5K2 and in yeast by Vip1) [PMID 17412958, 18981179].

All of these enzymes can phosphorylate 1D-myo-inositol 1,2,3,4,5,6-hexakisphosphate, generating either 1D-myoinositol 5-diphosphate 1,2,3,4,6-pentakisphosphate (in the case of IP6K) or a mixture of 1D-myo-inositol 1-diphosphate 2,3,4,5,6-pentakisphosphate and 1D-myo-inositol 3-diphosphate 1,2,4,5,6-pentakisphosphate (in the case of PPIP5K). These compounds, which contain a single pyrophosphate, are also known simply as InsP7. In addition, each enzyme class can continue to phosphorylate the product of the other enzyme class, resulting in a mixture of 1D-myo-inositol 1,5-bis(diphosphate) 2,3,4,6-tetrakisphosphate and 3,5-bisdiphosphoinositol-1D-myo-inositol 2,3,4,6-tetrakisphosphate, also known as InsP8 [PMID 18981179].

Another inositol pyrophosphate that is found in cells is a diphospho-1D-myo-inositol tetrakisphosphate, whose exact stereomeric structure has not been defined yet. This compound is synthesized from D-myo-inositol 1,3,4,5,6-pentakisphosphate by the three IP6K [PMID 10827188], as well as the inositol 1,3,4,6-tetrakisphosphate 5-kinase (IPMK) [PMID 11226235].
